Nucleotide Salvage Pathway in Leifsonia xyli subsp cynodontis DSM 46306
Subsystem of EMBL GEMs Leifsonia xyli subsp cynodontis DSM 46306, a genome-scale metabolic model of Leifsonia xyli subsp cynodontis DSM 46306. It holds 66 reactions and 33 genes.
The model file names no subsystems; reactions are grouped by the subsystem or pathway that their identifiers have in BiGG, VMH, KEGG or MetaCyc, so a group may be only a fragment of its pathway.

reaction | equation | compartment | EC | gene rule | PMID
Adenosine deaminase | Adenosine + H+ + H2O => Inosine + Ammonium | cytosol | 3.5.4.4 | WP_021754110.1 or WP_021754504.1 | -
Purine-nucleoside phosphorylase (Inosine) | Inosine + Phosphate <=> Hypoxanthine + Alpha-D-Ribose 1-phosphate | cytosol | 2.4.2.15 | WP_021754114.1 | -
Hypoxanthine phosphoribosyltransferase (Hypoxanthine) | Hypoxanthine + 5-Phospho-alpha-D-ribose 1-diphosphate => IMP + Diphosphate | cytosol | 2.4.2.8 | WP_021754011.1 or WP_021755658.1 | -
Purine-nucleoside phosphorylase (Deoxyinosine) | Deoxyinosine + Phosphate <=> 2-Deoxy-D-ribose 1-phosphate + Hypoxanthine | cytosol | 2.4.2.4 | WP_021754114.1 | -
Purine-nucleoside phosphorylase (Deoxyadenosine) | Deoxyadenosine + Phosphate <=> 2-Deoxy-D-ribose 1-phosphate + Adenine | cytosol | 2.4.2.1 | WP_021754114.1 | -
Purine-nucleoside phosphorylase (Deoxyguanosine) | Deoxyguanosine + Phosphate <=> 2-Deoxy-D-ribose 1-phosphate + Guanine | cytosol | 2.4.2.4 | WP_021754114.1 | -
Thymidine phosphorylase | Phosphate + Thymidine <=> 2-Deoxy-D-ribose 1-phosphate + Thymine | cytosol | 2.4.2.4 | WP_081689787.1 | -
Guanine phosphoribosyltransferase | Guanine + 5-Phospho-alpha-D-ribose 1-diphosphate => GMP + Diphosphate | cytosol | 2.4.2.8 | WP_021754011.1 or WP_021755658.1 | -
Guanylate kinase (GMP:ATP) | ATP + GMP <=> ADP + GDP | cytosol | 2.7.4.8 | WP_021754733.1 | -
Purine-nucleoside phosphorylase (Guanosine) | Guanosine + Phosphate <=> Guanine + Alpha-D-Ribose 1-phosphate | cytosol | 2.4.2.15 | WP_021754114.1 | -
Purine-nucleoside phosphorylase (Adenosine) | Adenosine + Phosphate <=> Adenine + Alpha-D-Ribose 1-phosphate | cytosol | 2.4.2.1 | WP_021754114.1 | -
Purine-nucleoside phosphorylase (Xanthosine) | Phosphate + Xanthosine <=> Alpha-D-Ribose 1-phosphate + Xanthine | cytosol | 2.4.2.1 | WP_021754114.1 | -
Xanthine phosphoribosyltransferase | 5-Phospho-alpha-D-ribose 1-diphosphate + Xanthine => Diphosphate + Xanthosine 5'-phosphate | cytosol | 2.4.2.8 | WP_021755658.1 | -
Adenylate kinase | AMP + ATP <=> 2 ADP | cytosol | 2.7.4.3 | WP_021755762.1 | -
Adentylate kinase (GTP) | AMP + GTP <=> ADP + GDP | cytosol | 2.7.4.4 | WP_021755762.1 | -
Adenosine kinase | Adenosine + ATP => ADP + AMP + H+ | cytosol | 2.7.1.74 | WP_021755762.1 | -
AMP nucleosidase | AMP + H2O => Adenine + Alpha-D-Ribose 5-phosphate | cytosol | 3.2.2.4 | WP_021754841.1 | -
Ap4A synthetase | 2 ATP + H+ => P1,P4-Bis(5'-adenosyl) tetraphosphate + Diphosphate | cytosol | 2.7.7 | WP_021753999.1 | -
Ap4A hydrolase | P1,P4-Bis(5'-adenosyl) tetraphosphate + H2O => 2 ADP + 2 H+ | cytosol | 3.6.1.41 | WP_021754686.1 | -
ATP amine hydrolysis (spontaneous) | ATP + H+ + H2O => ITP + Ammonium | cytosol | 3.5.4.18 | none (spontaneous) | -
Adentylate kinase (ITP) | AMP + ITP <=> ADP + IDP | cytosol | - | WP_021755762.1 | -
Nucleoside-triphosphatase (ITP) | H2O + ITP => H+ + IDP + Phosphate | cytosol | 3.6.1.5 | WP_021755692.1 | -
Nucleoside triphosphate pyrophosphorylase (itp) | H2O + ITP => H+ + IMP + Diphosphate | cytosol | 3.6.1.8 | WP_021754493.1 | -
Cytosine deaminase | Cytosine + H+ + H2O => Ammonium + Uracil | cytosol | 3.5.4.1 | WP_021753907.1 | -
Uracil phosphoribosyltransferase | 5-Phospho-alpha-D-ribose 1-diphosphate + Uracil => Diphosphate + UMP | cytosol | 2.4.2.9 | WP_021754726.1 | -
UMP kinase | ATP + UMP <=> ADP + UDP | cytosol | 2.7.4.4 | WP_021754598.1 or WP_021755605.1 | -
Cytidine deaminase | Cytidine + H+ + H2O => Ammonium + Uridine | cytosol | 3.5.4.5 | WP_043993445.1 | -
Cytidylate kinase (CMP) | ATP + CMP <=> ADP + CDP | cytosol | 2.7.4.25 | WP_021755605.1 | -
Nucleoside-diphosphate kinase (ATP:CDP) | ATP + CDP <=> ADP + CTP | cytosol | 2.7.4.6 | WP_021755024.1 | -
Nucleoside-triphosphatase (CTP) | CTP + H2O => CDP + H+ + Phosphate | cytosol | 3.6.1.5 | WP_021755692.1 | -
Ribonucleoside-diphosphate reductase (CDP) | CDP + Reduced thioredoxin => DCDP + H2O + Oxidized thioredoxin | cytosol | 1.17.4.1 | WP_021755840.1 or WP_021756222.1 or (WP_021754312.1 and WP_043993962.1) | -
Cytidylate kinase (dCMP) | ATP + DCMP <=> ADP + DCDP | cytosol | 2.7.4.25 | WP_021755605.1 | -
Nucleoside-diphosphate kinase (ATP:dCDP) | ATP + DCDP <=> ADP + DCTP | cytosol | 2.7.4.6 | WP_021755024.1 | -
DCTP deaminase | DCTP + H+ + H2O => DUTP + Ammonium | cytosol | 3.5.4.13 | WP_021756050.1 | -
DUTP diphosphatase | DUTP + H2O => DUMP + H+ + Diphosphate | cytosol | 3.6.1.23 | WP_021754655.1 or WP_021755484.1 | -
Thymidylate synthase | DUMP + 5,10-Methylenetetrahydrofolate => 7,8-Dihydrofolate + DTMP | cytosol | 2.1.1.45 | WP_021755106.1 | -
DTMP kinase | ATP + DTMP <=> ADP + DTDP | cytosol | 2.7.4.9 | WP_021755794.1 | -
Nucleoside-diphosphate kinase (ATP:dTDP) | ATP + DTDP <=> ADP + DTTP | cytosol | 2.7.4.6 | WP_021755024.1 | -
Nucleoside triphosphate pyrophosphorylase (dttp) | DTTP + H2O => DTMP + H+ + Diphosphate | cytosol | 3.6.1.19 | WP_021755484.1 | -
Nucleoside-diphosphate kinase (ATP:dUDP) | ATP + DUDP <=> ADP + DUTP | cytosol | 2.7.4.6 | WP_021755024.1 | -
Nucleoside triphosphate pyrophosphorylase (dctp) | DCTP + H2O => DCMP + H+ + Diphosphate | cytosol | 3.6.1.65 | WP_021755484.1 | -
Nucleoside triphosphate pyrophosphorylase (ctp) | CTP + H2O => CMP + H+ + Diphosphate | cytosol | 3.6.1.8 | WP_021755484.1 | -
Deoxyadenosine deaminase | Deoxyadenosine + H+ + H2O => Deoxyinosine + Ammonium | cytosol | 3.5.4.4 | WP_021754504.1 | -
Deoxyuridine kinase (ATP:Deoxyuridine) | ATP + Deoxyuridine => ADP + DUMP + H+ | cytosol | 2.7.1.21 | WP_021755813.1 | -
GTP diphosphohydrolase | GTP + 2 H2O => GMP + 2 H+ + 2 Phosphate | cytosol | 3.6.1.5 | WP_021754699.1 | -
GTP amine hydrolysis (spontaneous) | GTP + H+ + H2O => Ammonium + XTP | cytosol | - | none (spontaneous) | -
Nucleoside triphosphate pyrophosphorylase (xtp) | H2O + XTP => H+ + Diphosphate + Xanthosine 5'-phosphate | cytosol | 3.6.1.66 | WP_021754493.1 | -
Nucleoside-diphosphate kinase (ATP:GDP) | ATP + GDP <=> ADP + GTP | cytosol | 2.7.4.6 | WP_021755024.1 | -
Nucleoside-diphosphate kinase (ATP:UDP) | ATP + UDP <=> ADP + UTP | cytosol | 2.7.4.6 | WP_021755024.1 | -
Nucleoside triphosphate pyrophosphorylase (utp) | H2O + UTP => H+ + Diphosphate + UMP | cytosol | 3.6.1.8 | WP_021755484.1 | -
Nicotinate-nucleotide adenylyltransferase | ATP + H+ + Nicotinate D-ribonucleotide <=> Deamino-NAD+ + Diphosphate | cytosol | 2.7.7.18 | WP_021755009.1 | -
Nucleoside-triphosphatase (GTP) | GTP + H2O => GDP + H+ + Phosphate | cytosol | 3.6.5.6 | WP_021755692.1 | -
Nucleoside triphosphate pyrophosphorylase (gtp) | GTP + H2O => GMP + H+ + Diphosphate | cytosol | 3.6.1.8 | WP_021755484.1 | -
Nucleoside triphosphate pyrophosphorylase (atp) | ATP + H2O => AMP + H+ + Diphosphate | cytosol | 3.6.1.8 | WP_021755484.1 | -
Nucleoside triphosphate tripolyhydrolase | GTP + H2O => Guanosine + Inorganic triphosphate | cytosol | - | WP_021754920.1 | -
Ribonucleoside-diphosphate reductase (ADP) | ADP + Reduced thioredoxin => DADP + H2O + Oxidized thioredoxin | cytosol | 1.17.4.1 | WP_021755840.1 or WP_021756222.1 or (WP_021754312.1 and WP_043993962.1) | -
Deoxyadenylate kinase | ATP + DAMP <=> ADP + DADP | cytosol | 2.7.4.3 | WP_021755762.1 or WP_021756214.1 | -
Nucleoside-diphosphate kinase (ATP:dADP) | ATP + DADP <=> ADP + DATP | cytosol | 2.7.4.6 | WP_021755024.1 | -
Nucleoside triphosphate pyrophosphorylase (datp) | DATP + H2O => DAMP + H+ + Diphosphate | cytosol | 3.6.1.19 | WP_021755484.1 | -
Ribonucleoside-diphosphate reductase (GDP) | GDP + Reduced thioredoxin => DGDP + H2O + Oxidized thioredoxin | cytosol | 1.17.4.1 | WP_021755840.1 or WP_021756222.1 or (WP_021754312.1 and WP_043993962.1) | -
Deoxyguanylate kinase (dGMP:ATP) | ATP + DGMP <=> ADP + DGDP | cytosol | 2.7.4.8 | WP_021754733.1 | -
Nucleoside-diphosphate kinase (ATP:dGDP) | ATP + DGDP <=> ADP + DGTP | cytosol | 2.7.4.6 | WP_021755024.1 | -
Nucleoside triphosphate pyrophosphorylase (dgtp) | DGTP + H2O => DGMP + H+ + Diphosphate | cytosol | 3.6.1.19 | WP_021755484.1 | -
Nucleoside triphosphate tripolyhydrolase | DGTP + H2O => Deoxyguanosine + Inorganic triphosphate | cytosol | 3.1.5.1 | WP_021754920.1 | -
Ribonucleoside-diphosphate reductase (UDP) | Reduced thioredoxin + UDP => DUDP + H2O + Oxidized thioredoxin | cytosol | 1.17.4.1 | WP_021755840.1 or WP_021756222.1 or (WP_021754312.1 and WP_043993962.1) | -
Thymidine kinase (ATP:thymidine) | ATP + Thymidine => ADP + DTMP + H+ | cytosol | 2.7.1.21 | WP_021755813.1 | -